# Lipoic acid metabolism - Oryzomicrobium terrae
KEGG pathway otr00785
Organism: Oryzomicrobium terrae (Prokaryotes > Bacteria > Betaproteobacteria > Oryzomicrobium)
Genes are placed on KEGG's reference pathway by orthology. The organism may not use every step.
Only part of this genome's gene assignments is listed here.
Class: Metabolism > Metabolism of cofactors and vitamins

## Pyruvate oxidation, pyruvate => acetyl-CoA (module M00307, complete in this genome)
(1) Pyruvate + Thiamin diphosphate => 2-(alpha-Hydroxyethyl)thiamine diphosphate. Pyruvate + Thiamin diphosphate <=> 2-(alpha-Hydroxyethyl)thiamine diphosphate + CO2 (R00014, EC 1.2.4.1). Catalysed by pyruvate dehydrogenase E1 component: aceE (OTERR_25660).
(2) 2-(alpha-Hydroxyethyl)thiamine diphosphate + Enzyme N6-(lipoyl)lysine <=> [Dihydrolipoyllysine-residue acetyltransferase] S-acetyldihydrolipoyllysine + Thiamin diphosphate (R03270, EC 1.2.4.1). Catalysed by pyruvate dehydrogenase E1 component: aceE.
(3) [Dihydrolipoyllysine-residue acetyltransferase] S-acetyldihydrolipoyllysine => Acetyl-CoA + Enzyme N6-(dihydrolipoyl)lysine. Acetyl-CoA + Enzyme N6-(dihydrolipoyl)lysine <=> CoA + [Dihydrolipoyllysine-residue acetyltransferase] S-acetyldihydrolipoyllysine (R02569, EC 2.3.1.12). Catalysed by pyruvate dehydrogenase E2 component (dihydrolipoyllysine-residue acetyltransferase): aceF (OTERR_25670).
Alternative to steps 1-3: Pyruvate => Acetyl-CoA. Pyruvate + CoA + NAD+ <=> Acetyl-CoA + CO2 + NADH + H+ (R00209, EC 1.2.1.104). Catalysed by pyruvate dehydrogenase E1 component: aceE; dihydrolipoyl dehydrogenase: lpd (OTERR_14520), lpd (OTERR_25680); pyruvate dehydrogenase E2 component (dihydrolipoyllysine-residue acetyltransferase): aceF.
(4) Enzyme N6-(dihydrolipoyl)lysine <=> Enzyme N6-(lipoyl)lysine. Enzyme N6-(dihydrolipoyl)lysine + NAD+ <=> Enzyme N6-(lipoyl)lysine + NADH + H+ (R07618, EC 1.8.1.4). Catalysed by dihydrolipoyl dehydrogenase: lpd.

## Lipoic acid biosynthesis, plants and bacteria, octanoyl-ACP => dihydrolipoyl-E2/H (module M00881, complete in this genome)
(1) Octanoyl-[acp] => [Lipoyl-carrier protein E2]-N6-octanoyl-L-lysine. Octanoyl-[acp] + Lipoyl-carrier protein E2 <=> [Lipoyl-carrier protein E2]-N6-octanoyl-L-lysine + Acyl-carrier protein (R12427, EC 2.3.1.181). Catalysed by lipoyl(octanoyl) transferase: lipB (OTERR_01320).
(2) [Lipoyl-carrier protein E2]-N6-octanoyl-L-lysine => Enzyme N6-(dihydrolipoyl)lysine. [Lipoyl-carrier protein E2]-N6-octanoyl-L-lysine + [Fe-S] cluster scaffold protein carrying a [4Fe-4S]2+ cluster + 2 S-Adenosyl-L-methionine + 2 Reduced [2Fe-2S] ferredoxin + 8 H+ <=> Enzyme N6-(dihydrolipoyl)lysine + [Fe-S] cluster scaffold protein + 2 Hydrogen sulfide + 4 Fe2+ + 2 L-Methionine + 2 5'-Deoxyadenosine + 2 Oxidized [2Fe-2S] ferredoxin (R12423, EC 2.8.1.8). Catalysed by lipoyl synthase: lipA (OTERR_01330).
(3) From the substrate of step 1: Octanoyl-[acp] => [Glycine cleavage system H]-N6-octanoyl-L-lysine. Octanoyl-[acp] + Glycine cleavage system H <=> [Glycine cleavage system H]-N6-octanoyl-L-lysine + Acyl-carrier protein (R12428, EC 2.3.1.181). Catalysed by lipoyl(octanoyl) transferase: lipB.
(4) [Glycine cleavage system H]-N6-octanoyl-L-lysine => Dihydrolipoylprotein. [Glycine cleavage system H]-N6-octanoyl-L-lysine + [Fe-S] cluster scaffold protein carrying a [4Fe-4S]2+ cluster + 2 S-Adenosyl-L-methionine + 2 Reduced [2Fe-2S] ferredoxin + 8 H+ <=> Dihydrolipoylprotein + [Fe-S] cluster scaffold protein + 2 Hydrogen sulfide + 4 Fe2+ + 2 L-Methionine + 2 5'-Deoxyadenosine + 2 Oxidized [2Fe-2S] ferredoxin (R12424, EC 2.8.1.8). Catalysed by lipoyl synthase: lipA.

## Further reactions
Dihydrolipoylprotein <=> Lipoylprotein. Dihydrolipoylprotein + NAD+ <=> Lipoylprotein + NADH + H+ (R03815, EC 1.8.1.4). Catalysed by dihydrolipoyl dehydrogenase: lpd.
2-Oxoglutarate + Thiamin diphosphate => 3-Carboxy-1-hydroxypropyl-ThPP. 2-Oxoglutarate + Thiamin diphosphate <=> 3-Carboxy-1-hydroxypropyl-ThPP + CO2 (R00621, EC 1.2.4.2). Catalysed by 2-oxoglutarate dehydrogenase E1 component: sucA (OTERR_14500).
3-Carboxy-1-hydroxypropyl-ThPP + Enzyme N6-(lipoyl)lysine <=> [Dihydrolipoyllysine-residue succinyltransferase] S-succinyldihydrolipoyllysine + Thiamin diphosphate (R03316, EC 1.2.4.2). Catalysed by 2-oxoglutarate dehydrogenase E1 component: sucA.
[Dihydrolipoyllysine-residue succinyltransferase] S-glutaryldihydrolipoyllysine => Enzyme N6-(dihydrolipoyl)lysine + Glutaryl-CoA. Glutaryl-CoA + Enzyme N6-(dihydrolipoyl)lysine <=> CoA + [Dihydrolipoyllysine-residue succinyltransferase] S-glutaryldihydrolipoyllysine (R02571, EC 2.3.1.61). Catalysed by 2-oxoglutarate dehydrogenase E2 component (dihydrolipoamide succinyltransferase): sucB (OTERR_14510).
[Dihydrolipoyllysine-residue succinyltransferase] S-succinyldihydrolipoyllysine => Succinyl-CoA + Enzyme N6-(dihydrolipoyl)lysine. Succinyl-CoA + Enzyme N6-(dihydrolipoyl)lysine <=> CoA + [Dihydrolipoyllysine-residue succinyltransferase] S-succinyldihydrolipoyllysine (R02570, EC 2.3.1.61). Catalysed by 2-oxoglutarate dehydrogenase E2 component (dihydrolipoamide succinyltransferase): sucB.

## Other genes on the map
gcvH (OTERR_10110): glycine cleavage system H protein [K02437]
gcvH (OTERR_12410): glycine cleavage system H protein [K02437]

## Modules complete in this genome
Pyruvate oxidation, pyruvate => acetyl-CoA (M00307)
Lipoic acid biosynthesis, plants and bacteria, octanoyl-ACP => dihydrolipoyl-E2/H (M00881)
